Organism: Ameiurus melas. Proteins placed by automatic annotation (unreviewed entries).

Sub-pathway: pyridoxine 5'-phosphate from D-erythrose 4-phosphate
Step 3 of 5: phosphoserine transaminase (EC 2.6.1.52). Genes: AMELA_G00240830 (A0A7J5ZVA5)
  O-phospho-L-serine + 2-oxoglutarate = 3-phosphooxypyruvate + L-glutamate [RHEA:14329]
  4-(phosphooxy)-L-threonine + 2-oxoglutarate = (R)-3-hydroxy-2-oxo-4-phosphooxybutanoate + L-glutamate [RHEA:16573]

Pathway: pyridoxine 5'-phosphate biosynthesis (cofactor biosynthesis) in Ameiurus melas.
